Cell wall organisation > pectin > rhamnogalacturonan II > biosynthesis > 1,3-alpha-D-xylosyltransferase
Coffea canephora, MapMan bin assignment (PLAZA 5.0)

Identifier: 21.3.3.1.1
Parent bin: Cell wall organisation > pectin > rhamnogalacturonan II > biosynthesis

Genes assigned to this bin (1):
- Cc02_g38750
